tRNA modification in Nitrospina watsonii 347

Genome GCF_946900835.1 (Other_Bacteria); 34 of 67 orthologous groups present.

- DusA, tRNA-dihydrouridine synthase (COG0042; EC 1.3.1.91): QML71_RS13295 (WP_282012411.1, 351 aa)
- MiaA, tRNA A37 N6-isopentenylltransferase MiaA (COG0324; EC 2.5.1.75): QML71_RS02950 (WP_282010411.1, 1056 aa)
- MiaB, tRNA A37 methylthiotransferase MiaB (COG0621; EC 2.8.4.3): QML71_RS04835 (WP_282010777.1, 440 aa), QML71_RS13110 (WP_282012375.1, 453 aa), QML71_RS13485 (WP_282012448.1, 443 aa)
- TsaB, tRNA A37 threonylcarbamoyladenosine modification protein TsaB (COG1214): QML71_RS09125 (WP_282011611.1, 228 aa)
- TsaC, tRNA A37 threonylcarbamoyladenosine synthetase subunit TsaC/SUA5/YrdC (COG0009; EC 2.7.7.87): QML71_RS05475 (WP_282010902.1, 216 aa)
- TsaD, tRNA A37 threonylcarbamoyltransferase TsaD (COG0533; EC 2.3.1.234): QML71_RS07410 (WP_282011284.1, 336 aa)
- TsaE, tRNA A37 threonylcarbamoyladenosine biosynthesis protein TsaE (COG0802): QML71_RS07825 (WP_282011366.1, 161 aa)
- TrmB, tRNA G46 N7-methylase TrmB (COG0220; EC 2.1.1.33): QML71_RS05195 (WP_282010848.1, 222 aa)
- TrmD, tRNA G37 N-methylase TrmD (COG0336; EC 2.1.1.228): QML71_RS10655 (WP_282011906.1, 235 aa)
- MnmA, tRNA U34 2-thiouridine synthase MnmA/TrmU, contains the PP-loop ATPase domain (COG0482; EC 2.8.1.13): QML71_RS09475 (WP_282011680.1, 368 aa)
- MnmE, tRNA U34 5-carboxymethylaminomethyl modifying GTPase MnmE/TrmE (COG0486): QML71_RS02665 (WP_282010354.1, 458 aa)
- MnmG, tRNA U34 5-carboxymethylaminomethyl modifying enzyme MnmG/GidA (COG0445): QML71_RS13185 (WP_282012390.1, 634 aa)
- PcnB, tRNA nucleotidyltransferase/poly(A) polymerase (COG0617; EC 2.7.7.72): QML71_RS08365 (WP_282011470.1, 465 aa), QML71_RS09935 (WP_282011766.1, 881 aa)
- QueA, S-adenosylmethionine:tRNA-ribosyltransferase-isomerase (queuine synthetase) (COG0809; EC 2.4.99.17): QML71_RS06585 (WP_282011122.1, 346 aa)
- QueC, 7-cyano-7-deazaguanine synthase (queuosine biosynthesis) (COG0603; EC 6.3.4.20): QML71_RS10605 (WP_282011896.1, 229 aa)
- QueD, 6-pyruvoyl-tetrahydropterin synthase (COG0720; EC 4.1.2.50): QML71_RS05075 (WP_282010824.1, 122 aa), QML71_RS05645 (WP_282010935.1, 141 aa)
- QueE, 7-carboxy-7-deazaguanine synthase NrdG/QueE (COG0602; EC:4.3.99.3): QML71_RS11165 (WP_282012007.1, 212 aa)
- QueFC, NADPH-dependent 7-cyano-7-deazaguanine reductase QueF, C-terminal domain (COG0780; EC 1.7.1.13): QML71_RS03945 (WP_282010602.1, 130 aa)
- QueG, Epoxyqueuosine reductase QueG (queuosine biosynthesis) (COG1600; EC 1.17.99.6): QML71_RS12345 (WP_282012235.1, 379 aa)
- SpoU, tRNA G18 (ribose-2'-O)-methylase SpoU (COG0566; EC 2.1.1.34): QML71_RS02060 (WP_282010237.1, 267 aa), QML71_RS13285 (WP_282012409.1, 284 aa)
- RluF, tRNA(Tyr)-35 pseudouridylate synthase RluF (COG1187): QML71_RS01835 (WP_282010193.1, 343 aa)
- Tgt, Queuine/archaeosine tRNA-ribosyltransferase (COG0343; EC 2.4.2.29): QML71_RS04775 (WP_282010765.1, 371 aa)
- TilS, tRNA(Ile)-lysidine synthase TilS/MesJ or tRNA-C32 2-thiocytidine synthase TtcA (COG0037; EC 6.3.4.19;EC 2.8.1.-): QML71_RS07570 (WP_282011315.1, 474 aa)
- TrmA, tRNA/tmRNA/rRNA uracil-C5-methylase, TrmA/RlmC/RlmD family (COG2265; EC 2.1.1.35;EC 2.1.1.189;EC 2.1.1.190): QML71_RS04305 (WP_282010674.1, 457 aa)
- TrmFO, Folate-dependent tRNA-U54 methylase TrmFO/GidA (COG1206; EC 2.1.1.74): QML71_RS06495 (WP_282011104.1, 437 aa)
- Dcm, tRNA-C38 C5-methylase DNMT2/TRDMT1 (COG0270; EC 2.1.1.204): QML71_RS10115 (WP_282011802.1, 385 aa)
- CmoB, tRNA-U34 carboxymethyltransferase CmoB (COG0500; EC 2.5.1.-): QML71_RS02710 (WP_282010363.1, 372 aa)
- CmoM, tRNA-U34 5-carboxymethoxyuridine methylase CmoM (COG2227; EC:2.1.1.-): QML71_RS00795 (WP_282009992.1, 313 aa), QML71_RS03735 (WP_282010562.1, 191 aa), QML71_RS04910 (WP_282010792.1, 206 aa), QML71_RS08645 (WP_282011523.1, 585 aa), QML71_RS11245 (WP_282012023.1, 226 aa), QML71_RS11285 (WP_282012031.1, 217 aa)
- TapT, tRNA-U47 aminocarboxypropyltransferase TapT (COG1187; EC:2.5.1.25): QML71_RS01835 (WP_282010193.1, 343 aa)
- TrmL, tRNA(Leu) C34 or U34 (ribose-2'-O)-methylase TrmL, contains SPOUT domain (COG0219; EC 2.1.1.207): QML71_RS12265 (WP_282012219.1, 154 aa)
- TrmN6, tRNA1(Val) A37 N6-methylase TrmN6 (COG4123; EC 2.1.1.223): QML71_RS02955 (WP_282010412.1, 243 aa)
- TrmR, tRNA 5-hydroxyU34 O-methylase TrmR/YrrM (COG4122; EC 2.1.1.-): QML71_RS03725 (WP_282010560.1, 210 aa)
- TruA, tRNA-U38,U39,U40 pseudouridine synthase TruA (COG0101; EC 5.4.99.12): QML71_RS06540 (WP_282011113.1, 258 aa)
- TruB, tRNA-U55 pseudouridine synthase TruB (COG0130; EC 5.4.99.25): QML71_RS05130 (WP_282010835.1, 309 aa)
Not found in this genome: MiaE (COG4445), TcdA (COG1179), Bud32 (COG3642), Pcc1 (COG2892), Trm11 (COG1041), MnmC (COG4121), CCA1 (COG1746), Cgi121 (COG1617), Gcd14 (COG2519), Pus10 (COG1258), SEN2 (COG1676), SelU (COG2603), TadA (COG0590), Tan1 (COG1818), Thg1 (COG4021), TiaS (COG1571), TmcA (COG1444), TmcAL (COG1323), Trl1 (COG5324), Trm4 (COG0144), Trm5 (COG2520), Trm7 (COG0293), TrmJ (COG0565), TrmK (COG2384), TrmO (COG1720), TrmY (COG1901), Trm1 (COG1867), Trm10 (COG2419), Trm14 (COG0116), TruD (COG0585), Tyw1 (COG0731), Tyw3 (COG1590),  (COG2117)
